L-valine biosynthesis in Luteibacter pinisoli

Class: Amino-acid biosynthesis. Proteins placed by automatic annotation (unreviewed entries).

Sub-pathway: L-valine from pyruvate
Step 1 of 4: acetolactate synthase (EC 2.2.1.6). Genes: ilvN (FIV34_19515, A0A4Y5Z7E3), ilvB (FIV34_19510, A0A4Y5ZCH5)
  2 pyruvate + H(+) = (2S)-2-acetolactate + CO2 [RHEA:25249]
Step 2 of 4: ketol-acid reductoisomerase (NADP(+)) (EC 1.1.1.86); ketol-acid reductoisomerase [NAD(P)(+)] (EC 1.1.1.383). Genes: ilvC (FIV34_19505, A0A4Y5Z6V0)
  (2R)-2,3-dihydroxy-3-methylbutanoate + NADP(+) = (2S)-2-acetolactate + NADPH + H(+) [RHEA:22068]
  (2R,3R)-2,3-dihydroxy-3-methylpentanoate + NADP(+) = (S)-2-ethyl-2-hydroxy-3-oxobutanoate + NADPH + H(+) [RHEA:13493]
Step 3 of 4: dihydroxy-acid dehydratase (EC 4.2.1.9). Genes: ilvD (FIV34_19500, A0A4Y5Z893)
  (2R)-2,3-dihydroxy-3-methylbutanoate = 3-methyl-2-oxobutanoate + H2O [RHEA:24809]
  (2R,3R)-2,3-dihydroxy-3-methylpentanoate = (S)-3-methyl-2-oxopentanoate + H2O [RHEA:27694]
Step 4 of 4: branched-chain-amino-acid transaminase (EC 2.6.1.42). Genes: ilvE (FIV34_19480, A0A4Y5Z8D0)
  L-leucine + 2-oxoglutarate = 4-methyl-2-oxopentanoate + L-glutamate [RHEA:18321]
  L-valine + 2-oxoglutarate = 3-methyl-2-oxobutanoate + L-glutamate [RHEA:24813]
  L-isoleucine + 2-oxoglutarate = (S)-3-methyl-2-oxopentanoate + L-glutamate [RHEA:24801]
Step 4 of 4: branched-chain-amino-acid transaminase (EC 2.6.1.42). Genes: ilvE (FIV34_03160, A0A4Y5YZ40)
  L-isoleucine + 2-oxoglutarate = (S)-3-methyl-2-oxopentanoate + L-glutamate [RHEA:24801]
  L-leucine + 2-oxoglutarate = 4-methyl-2-oxopentanoate + L-glutamate [RHEA:18321]
  L-valine + 2-oxoglutarate = 3-methyl-2-oxobutanoate + L-glutamate [RHEA:24813]
